heme a biosynthesis

Organism: Zea mays Oh43
Source: MaizeGDB_E2P2_Oh43 E2P2 pathway table (computationally predicted pathway/genome database)

Reaction steps:
1. protoheme + (2E,6E)-farnesyl diphosphate + H2O => ferroheme o + diphosphate (EC 2.5.1.141; HEMEOSYN-RXN)
   enzyme: heme o synthase, encoded by Zm00039ab005750, Zm00039ab410390
2. ferroheme o + H2O + an oxidized electron carrier => ferroheme i + a reduced two electron carrier (RXN-18428)
   no enzyme is linked to this step in the database
3. ferroheme i + H2O + an oxidized electron carrier => hydroxyferroheme i + a reduced two electron carrier (RXN-18430)
   no enzyme is linked to this step in the database
4. hydroxyferroheme i => ferroheme a + H2O (RXN-18431; spontaneous)

Genes (2): Zm00039ab005750, Zm00039ab410390

Identifier: PWY-7856
Pathway class: Heme Biosynthesis
Linked pathways: protoheme -> heme b biosynthesis II (oxygen-independent) -> heme b biosynthesis I (aerobic)
Evidence in the reference record: experimental
